Styrene degradation - Archangium gephyra
KEGG pathway age00643
Organism: Archangium gephyra (Prokaryotes > Bacteria > Myxococcota > Archangium)
Genes are placed on KEGG's reference pathway by orthology. The organism may not use every step.
Class: Metabolism > Xenobiotics biodegradation and metabolism

Reactions
- Homogentisate => 4-Maleylacetoacetate. Homogentisate + Oxygen <=> 4-Maleylacetoacetate (R02519, EC 1.13.11.5). Catalysed by homogentisate 1,2-dioxygenase: AA314_06243.
- 4-Fumarylacetoacetate => Fumarate + Acetoacetate. Acetoacetate + Fumarate <=> 4-Fumarylacetoacetate + H2O (R01364, EC 3.7.1.2). Catalysed by fumarylacetoacetate (FAA) hydrolase: AA314_06244, AA314_08930.
- Acrylic acid => Propenoyl-CoA. Acetyl-CoA + Acrylic acid <=> Acetate + Propenoyl-CoA (R05509, EC 2.8.3.12). Catalysed by glutaconate CoA-transferase, subunit A: AA314_03267; glutaconate CoA-transferase, subunit B: AA314_03268.
- Acrylamide => Acrylic acid. Acrylic acid + Ammonia <=> Acrylamide + H2O (R05551, EC 3.5.1.4). Catalysed by amidase: AA314_00654, AA314_06312, AA314_08390, AA314_10036.
- 2-Phenylacetamide => Phenylacetic acid. 2-Phenylacetamide + H2O <=> Phenylacetic acid + Ammonia (R02540, EC 3.5.1.4). Catalysed by amidase: AA314_00654, AA314_06312, AA314_08390, AA314_10036.
